# RNA biosynthesis > RNA polymerase II-dependent transcription > transcription initiation > TFIIf basal transcription factor heterodimer

Organism: Sorghum bicolor
Source: MapMan bin assignment (PLAZA 5.0)

RNA biosynthesis > RNA polymerase II-dependent transcription > transcription initiation > TFIIf basal transcription factor heterodimer > subunit alpha (1):
LOC8054334

RNA biosynthesis > RNA polymerase II-dependent transcription > transcription initiation > TFIIf basal transcription factor heterodimer > subunit beta (1):
LOC8080095

Identifier: 15.3.3.4
Parent bin: RNA biosynthesis > RNA polymerase II-dependent transcription > transcription initiation
Child terms with annotated genes: RNA biosynthesis > RNA polymerase II-dependent transcription > transcription initiation > TFIIf basal transcription factor heterodimer > subunit alpha (1); RNA biosynthesis > RNA polymerase II-dependent transcription > transcription initiation > TFIIf basal transcription factor heterodimer > subunit beta (1)
